Pathway: RNA polymerase - Chryseobacterium gambrini
KEGG pathway cgam03020
Organism: Chryseobacterium gambrini (Prokaryotes > Bacteria > Bacteroidota > Chryseobacterium)
Projected from a reference pathway through KEGG orthologs, so not all of it need apply to this organism.
Only part of this genome's gene assignments is listed here.
Class: Genetic Information Processing > Transcription

## Genes
  rpoB (PFY09_09835): DNA-directed RNA polymerase subunit beta [K03043; EC 2.7.7.6]
  rpoC (PFY09_09830): DNA-directed RNA polymerase subunit beta' [K03046; EC 2.7.7.6]
